Solute transport > primary active transport > P-type ATPase superfamily > P2 family
Oryza sativa Kitaake, MapMan bin assignment (PLAZA 5.0)

Identifier: 24.1.2.2
Parent bin: Solute transport > primary active transport > P-type ATPase superfamily
Child terms with annotated genes: Solute transport > primary active transport > P-type ATPase superfamily > P2 family > P2A-type calcium cation-transporting ATPase (ECA) (3); Solute transport > primary active transport > P-type ATPase superfamily > P2 family > P2B-type calcium cation-transporting ATPase (ACA) (11)

Solute transport > primary active transport > P-type ATPase superfamily > P2 family > P2A-type calcium cation-transporting ATPase (ECA) (3):
OsKitaake05g015700 OsKitaake03g133100 OsKitaake03g325700

Solute transport > primary active transport > P-type ATPase superfamily > P2 family > P2B-type calcium cation-transporting ATPase (ACA) (11):
- OsKitaake02g060400
- OsKitaake11g025100
- OsKitaake05g198400
- OsKitaake10g097900
- OsKitaake01g465800
- OsKitaake04g252800
- OsKitaake12g028700
- OsKitaake03g256666
- OsKitaake08g212800
- OsKitaake03g079600
- OsKitaake12g193400
